Isoprenoid biosynthesis in Candidatus Koribacter versatilis Ellin345

Genome GCF_000014005.1 (Acidobacteriota); 9 of 18 orthologous groups present.

- GlpA, Glycerol-3-phosphate dehydrogenase (COG0578; EC 1.1.5.3): ACID345_RS17115 (WP_011524114.1, 356 aa), ACID345_RS19120 (WP_041855887.1, 556 aa)
- GpsA, Glycerol-3-phosphate dehydrogenase (COG0240; EC 1.1.1.94): ACID345_RS11000 (WP_011522939.1, 337 aa)
- Dxr, 1-deoxy-D-xylulose 5-phosphate reductoisomerase (COG0743; EC 1.1.1.267): ACID345_RS07310 (WP_041856397.1, 396 aa)
- IspA, Geranylgeranyl pyrophosphate synthase (COG0142; EC 2.5.1.10): ACID345_RS10425 (WP_041856538.1, 329 aa), ACID345_RS17745 (WP_041855844.1, 293 aa)
- IspD, 2-C-methyl-D-erythritol 4-phosphate cytidylyltransferase (COG1211; EC 2.7.7.60): ACID345_RS00960 (WP_011520995.1, 245 aa)
- IspE, 4-diphosphocytidyl-2-C-methyl-D-erythritol 2-phosphate synthase (COG1947; EC 2.7.1.148): ACID345_RS23630 (WP_011525338.1, 312 aa)
- IspF, 2-C-methyl-D-erythritol 2,4-cyclodiphosphate synthase (COG0245; EC 4.6.1.12): ACID345_RS00955 (WP_011520994.1, 155 aa)
- IspG, 4-hydroxy-3-methylbut-2-enyl diphosphate synthase IspG/GcpE (COG0821; EC 1.17.7.1;EC 1.17.7.3): ACID345_RS07330 (WP_011522227.1, 413 aa)
- IspH, 4-Hydroxy-3-methylbut-2-enyl diphosphate reductase IspH (COG0761; EC 1.17.7.4): ACID345_RS08915 (WP_011522542.1, 324 aa)
Not found in this genome: DAK1 (COG2376), GldA (COG0371), PksG (COG3425), HMG1 (COG1257), ERG12 (COG1577), ERG8 (COG3890), MVD1 (COG3407), Idi (COG1443), LldD (COG1304)
